Organism: Aquilegia coerulea. Proteins placed by automatic annotation (unreviewed entries).

Sub-pathway: phosphatidylethanolamine from CDP-diacylglycerol
Step 1 of 2: CDP-diacylglycerol--serine O-phosphatidyltransferase (EC 2.7.8.8). Genes: AQUCO_03500186v1 (A0A2G5CWL8), AQUCO_01400517v1 (A0A2G5DWS8)
  a CDP-1,2-diacyl-sn-glycerol + L-serine = a 1,2-diacyl-sn-glycero-3-phospho-L-serine + CMP + H(+) [RHEA:16913]
Step 2 of 2: phosphatidylserine decarboxylase (EC 4.1.1.65). Genes: AQUCO_03500150v1 (A0A2G5CWE0)
  a 1,2-diacyl-sn-glycero-3-phospho-L-serine + H(+) = a 1,2-diacyl-sn-glycero-3-phosphoethanolamine + CO2 [RHEA:20828]

Sub-pathway: phosphatidylethanolamine from ethanolamine
Step 2 of 3: ethanolamine-phosphate cytidylyltransferase (EC 2.7.7.14). Genes: AQUCO_09500060v1 (A0A2G5C4W9), AQUCO_01800170v1 (A0A2G5DKC5)
  phosphoethanolamine + CTP + H(+) = CDP-ethanolamine + diphosphate [RHEA:24592]

Not placed at a step:
Other members. Genes: AQUCO_09500060v1 (A0A2G5C4V5), AQUCO_03500150v1 (A0A2G5CWD7), AQUCO_01800170v1 (A0A2G5DK85)

Pathway: phosphatidylethanolamine biosynthesis (phospholipid metabolism) in Aquilegia coerulea.
